Steroid hormone biosynthesis in unclassified Oscillibacter (metagenomic species pangenome msp_0640)
Subsystem of Gut microbiome atlas model msp_0640, a genome-scale metabolic model of unclassified Oscillibacter (metagenomic species pangenome msp_0640). It holds 4 reactions.
The model file names no subsystems; reactions are grouped by the subsystem or pathway that their identifiers have in BiGG, VMH, KEGG or MetaCyc, so a group may be only a fragment of its pathway.

- NADH + H+ + Urocortisone → NAD + Cortolone in the cytosol. Cortolone:NAD+ oxidoreductase (EC 1.1.1.53), no gene assigned.
- NADH + H+ + Urocortisol → NAD + Cortol in the cytosol. Cortol:NAD+ oxidoreductase (EC 1.1.1.53), no gene assigned.
- NADH + H+ + 5beta-Pregnane-3alpha,21-diol-11,20-dione → NAD + 3alpha,20alpha,21-Trihydroxy-5beta-pregnane-11-one in the cytosol. 3alpha,20alpha,21-Trihydroxy-5beta-pregnane-11-one:NAD+ (EC 1.1.1.53), no gene assigned.
- NADH + H+ + 3alpha-Hydroxy-5beta-pregnane-20-one → NAD + Diol in the cytosol. Pregnanediol:NAD+ oxidoreductase (EC 1.1.1.53), no gene assigned.